L-threonine biosynthesis in Pseudoramibacter porci

Class: Amino-acid biosynthesis. Proteins placed by automatic annotation (unreviewed entries).

Sub-pathway: L-threonine from L-aspartate
Step 1 of 5: aspartate kinase (EC 2.7.2.4). Genes: FYJ52_01850 (A0A7X2NEJ9), FYJ52_00920 (A0A7X2T9N1)
  L-aspartate + ATP = 4-phospho-L-aspartate + ADP [RHEA:23776]
Step 2 of 5: aspartate-semialdehyde dehydrogenase (EC 1.2.1.11). Genes: asd (FYJ52_01865, A0A7X2NEL8)
  L-aspartate 4-semialdehyde + phosphate + NADP(+) = 4-phospho-L-aspartate + NADPH + H(+) [RHEA:24284]
Step 3 of 5: homoserine dehydrogenase (EC 1.1.1.3). Genes: FYJ52_00915 (A0A7X2T942)
  L-homoserine + NADP(+) = L-aspartate 4-semialdehyde + NADPH + H(+) [RHEA:15761]
Step 4 of 5: homoserine kinase (EC 2.7.1.39). Genes: thrB (FYJ52_00905, A0A7X2NEM9)
  L-homoserine + ATP = O-phospho-L-homoserine + ADP + H(+) [RHEA:13985]
